MapMan bin: RNA processing > pre-mRNA splicing > U2-type-intron-specific major spliceosome > U2 small nuclear ribonucleoprotein particle (snRNP)
Species: Chlamydomonas reinhardtii
Database: MapMan bin assignment (PLAZA 5.0)
Identifier: 16.2.1.2
Parent bin: RNA processing > pre-mRNA splicing > U2-type-intron-specific major spliceosome
Child terms with annotated genes: RNA processing > pre-mRNA splicing > U2-type-intron-specific major spliceosome > U2 small nuclear ribonucleoprotein particle (snRNP) > protein factor (U2A) (1); RNA processing > pre-mRNA splicing > U2-type-intron-specific major spliceosome > U2 small nuclear ribonucleoprotein particle (snRNP) > snRNP-associated protein (SR140) (1); RNA processing > pre-mRNA splicing > U2-type-intron-specific major spliceosome > U2 small nuclear ribonucleoprotein particle (snRNP) > U2AF pre-RNA splicing auxiliary factor heterodimer (3); RNA processing > pre-mRNA splicing > U2-type-intron-specific major spliceosome > U2 small nuclear ribonucleoprotein particle (snRNP) > protein factor (U2B) (1); RNA processing > pre-mRNA splicing > U2-type-intron-specific major spliceosome > U2 small nuclear ribonucleoprotein particle (snRNP) > splicing factor 3A complex (3); RNA processing > pre-mRNA splicing > U2-type-intron-specific major spliceosome > U2 small nuclear ribonucleoprotein particle (snRNP) > splicing factor 3B complex (6); RNA processing > pre-mRNA splicing > U2-type-intron-specific major spliceosome > U2 small nuclear ribonucleoprotein particle (snRNP) > pre-mRNA splicing factor (PHF5) (1); RNA processing > pre-mRNA splicing > U2-type-intron-specific major spliceosome > U2 small nuclear ribonucleoprotein particle (snRNP) > pre-mRNA splicing factor (SPF30) (1); RNA processing > pre-mRNA splicing > U2-type-intron-specific major spliceosome > U2 small nuclear ribonucleoprotein particle (snRNP) > pre-mRNA splicing factor (SPF31) (1); RNA processing > pre-mRNA splicing > U2-type-intron-specific major spliceosome > U2 small nuclear ribonucleoprotein particle (snRNP) > pre-mRNA splicing factor (SFPS/DRT111) (1); RNA processing > pre-mRNA splicing > U2-type-intron-specific major spliceosome > U2 small nuclear ribonucleoprotein particle (snRNP) > pre-mRNA splicing factor (SF1) (2)

RNA processing > pre-mRNA splicing > U2-type-intron-specific major spliceosome > U2 small nuclear ribonucleoprotein particle (snRNP) > protein factor (U2A) (1):
- CHLRE_16g679600v5 (uncharacterized protein)

RNA processing > pre-mRNA splicing > U2-type-intron-specific major spliceosome > U2 small nuclear ribonucleoprotein particle (snRNP) > snRNP-associated protein (SR140) (1):
- CHLRE_03g158150v5 (uncharacterized protein)

RNA processing > pre-mRNA splicing > U2-type-intron-specific major spliceosome > U2 small nuclear ribonucleoprotein particle (snRNP) > U2AF pre-RNA splicing auxiliary factor heterodimer (3):
CHLRE_06g250950v5 CHLRE_02g093975v5 CHLRE_09g391949v5

RNA processing > pre-mRNA splicing > U2-type-intron-specific major spliceosome > U2 small nuclear ribonucleoprotein particle (snRNP) > protein factor (U2B) (1):
- CHLRE_13g566700v5 (uncharacterized protein)

RNA processing > pre-mRNA splicing > U2-type-intron-specific major spliceosome > U2 small nuclear ribonucleoprotein particle (snRNP) > splicing factor 3A complex (3):
- CHLRE_06g252700v5 (uncharacterized protein)
- CHLRE_06g297750v5 (uncharacterized protein)
- CHLRE_06g307450v5 (uncharacterized protein)

RNA processing > pre-mRNA splicing > U2-type-intron-specific major spliceosome > U2 small nuclear ribonucleoprotein particle (snRNP) > splicing factor 3B complex (6):
CHLRE_03g158950v5, CHLRE_06g254800v5, CHLRE_08g372800v5, CHLRE_12g494100v5, CHLRE_12g514450v5, CHLRE_14g627900v5

RNA processing > pre-mRNA splicing > U2-type-intron-specific major spliceosome > U2 small nuclear ribonucleoprotein particle (snRNP) > pre-mRNA splicing factor (PHF5) (1):
- CHLRE_05g234648v5 (uncharacterized protein)

RNA processing > pre-mRNA splicing > U2-type-intron-specific major spliceosome > U2 small nuclear ribonucleoprotein particle (snRNP) > pre-mRNA splicing factor (SPF30) (1):
- CHLRE_02g106550v5 (uncharacterized protein)

RNA processing > pre-mRNA splicing > U2-type-intron-specific major spliceosome > U2 small nuclear ribonucleoprotein particle (snRNP) > pre-mRNA splicing factor (SPF31) (1):
- CHLRE_12g557950v5 (uncharacterized protein)

RNA processing > pre-mRNA splicing > U2-type-intron-specific major spliceosome > U2 small nuclear ribonucleoprotein particle (snRNP) > pre-mRNA splicing factor (SFPS/DRT111) (1):
CHLRE_11g467591v5

RNA processing > pre-mRNA splicing > U2-type-intron-specific major spliceosome > U2 small nuclear ribonucleoprotein particle (snRNP) > pre-mRNA splicing factor (SF1) (2):
- CHLRE_12g553750v5 (uncharacterized protein)
- CHLRE_09g386731v5 (uncharacterized protein)
